Organism: Trametes pubescens. Proteins placed by automatic annotation (unreviewed entries).

Sub-pathway: acetoacetyl-CoA from succinyl-CoA
Step 1 of 1: 3-oxoacid CoA-transferase (EC 2.8.3.5). Genes: TRAPUB_1267 (A0A1M2VJT4)
  a 3-oxo acid + succinyl-CoA = a 3-oxoacyl-CoA + succinate [RHEA:24564]

Pathway: succinyl-CoA degradation (ketone metabolism) in Trametes pubescens.
